# Gprin2
Organism: Rattus norvegicus (translated from human by orthology)
Evidence: text mining, prediction, high-throughput screens or automatic expansion of pathway diagrams; not curated as such by hand
Identifier: D3ZH78

Text-mined or predicted regulation:
Transcription factors without a cited paper, each regulates transcription of Gprin2: A0A8I5ZMQ8 [ENCODE-proximal, PAZAR, DoRothEA confidence D]; A6KC47, Mbd2, Nfe2l1 [ReMap, DoRothEA confidence D]; Egr1, Esr1, Fos, Foxa1, Gata3, Prdm14, Zfp263 [PAZAR, DoRothEA confidence D]; Hnf4a [ARACNe-GTEx, HOCOMOCO, PAZAR, DoRothEA confidence B]; Nr3c1 [ENCODE-proximal]; Tfap2c [ARACNe-GTEx, PAZAR, DoRothEA confidence D]